Spermidine biosynthesis in Neobacillus bataviensis LMG 21833

Class: Amine and polyamine biosynthesis. Proteins placed by automatic annotation (unreviewed entries).

Sub-pathway: spermidine from putrescine
Step 1 of 1: spermidine synthase (EC 2.5.1.16). Genes: speE (BABA_22363, K6D9X5)
  S-adenosyl 3-(methylsulfanyl)propylamine + putrescine = S-methyl-5'-thioadenosine + spermidine + H(+) [RHEA:12721]
